Pathway: Glycerolipid metabolism - Paraburkholderia graminis
KEGG pathway pgp00561
Organism: Paraburkholderia graminis (Prokaryotes > Bacteria > Betaproteobacteria > Paraburkholderia)
The steps and any description are KEGG's general ones. This genome's genes are matched to them by orthology.
Class: Metabolism > Lipid metabolism

Reactions:
* 1-Acyl-sn-glycerol 3-phosphate => Phosphatidate. Phosphatidate + CoA <=> 1-Acyl-sn-glycerol 3-phosphate + Acyl-CoA (R02241, EC 2.3.1.51). Catalysed by 1-acyl-sn-glycerol-3-phosphate acyltransferase: CUJ91_02365, CUJ91_03355.
* 1-Acylglycerol => Glycerol. 1-Acylglycerol + H2O <=> Glycerol + Fatty acid (R01351, EC 3.1.1.23). Catalysed by acylglycerol lipase: CUJ91_13360.
* Glycerol => sn-Glycerol 3-phosphate. ATP + Glycerol <=> ADP + sn-Glycerol 3-phosphate (R00847, EC 2.7.1.30). Catalysed by glycerol kinase: glpK (CUJ91_14995), CUJ91_30655.
* Acyl phosphate + sn-Glycerol 3-phosphate => 1-Acyl-sn-glycerol 3-phosphate. Acyl phosphate + sn-Glycerol 3-phosphate <=> 1-Acyl-sn-glycerol 3-phosphate + Orthophosphate (R12241, EC 2.3.1.275). Catalysed by acyl phosphate:glycerol-3-phosphate acyltransferase: CUJ91_14440.
* 1,2-Diacyl-sn-glycerol => Phosphatidate. ATP + 1,2-Diacyl-sn-glycerol <=> ADP + Phosphatidate (R02240, EC 2.7.1.107). Catalysed by diacylglycerol kinase (ATP): CUJ91_03585, CUJ91_05755.
* 1,2-Diacyl-sn-glycerol => 1,2-Diacyl-3-alpha-D-glucosyl-sn-glycerol. UDP-glucose + 1,2-Diacyl-sn-glycerol <=> UDP + 1,2-Diacyl-3-alpha-D-glucosyl-sn-glycerol (R10850, EC 2.4.1.337). Catalysed by 1,2-diacylglycerol 3-alpha-glucosyltransferase/glucuronosyltransferase: CUJ91_05760.
* Glycerone => Glycerone phosphate. Phosphoenolpyruvate + Glycerone <=> Pyruvate + Glycerone phosphate (R01012, EC 2.7.1.121). Catalysed by phosphoenolpyruvate---glycerone phosphotransferase subunit DhaK: CUJ91_03200, CUJ91_26220; phosphoenolpyruvate---glycerone phosphotransferase subunit DhaL: dhaL (CUJ91_03195), CUJ91_26215.
* D-Glyceraldehyde <=> D-Glycerate. D-Glyceraldehyde + NAD+ + H2O <=> D-Glycerate + NADH + H+ (R01752, EC 1.2.1.3). Catalysed by aldehyde dehydrogenase (NAD+): CUJ91_04375, CUJ91_09170, CUJ91_09680, CUJ91_19215, CUJ91_19455, CUJ91_19750, CUJ91_31550.
* D-Glycerate => 2-Phospho-D-glycerate. D-Glycerate + ATP <=> 2-Phospho-D-glycerate + ADP (R08572, EC 2.7.1.165). Catalysed by glycerate 2-kinase: CUJ91_08415.
* Glycerol <=> D-Glyceraldehyde. Glycerol + NADP+ <=> D-Glyceraldehyde + NADPH + H+ (R01041, EC 1.1.1.2). Catalysed by alcohol dehydrogenase (NADP+): CUJ91_10630; alcohol dehydrogenase (NADP+): CUJ91_25525, CUJ91_31465.
* Acyl-[acyl-carrier protein] => Acyl phosphate. Acyl-[acyl-carrier protein] + Orthophosphate <=> Acyl phosphate + Acyl-carrier protein (R12240, EC 2.3.1.274). Catalysed by phosphate acyltransferase: CUJ91_13015.
